Regulon: Medtr7g096530 targets
Species: Medicago truncatula
Database: PlantRegMap
Method: promoter scan with the factor's binding motif, no further support

Genes with the motif in their promoter (767):
Medtr2g083670, Medtr8g016580, Medtr1305s0020, Medtr3g074420, Medtr3g104080, Medtr1123s0010, Medtr5g089900, Medtr7g103050, Medtr3g023900, Medtr6g034705, Medtr5g070320, Medtr6g006240, Medtr3g463590, Medtr6g021760, Medtr1279s0010, Medtr6g075460, Medtr2g016590, Medtr0242s0040, Medtr4g057220, Medtr4g036260, Medtr2g064630, Medtr1988s0010, Medtr4g093240, Medtr1313s0010, Medtr5g068540,
Medtr5g046300, Medtr7g114070, Medtr7g006890, Medtr0139s0020, Medtr6g090520, Medtr7g035295, Medtr6g463480, Medtr5g074380, Medtr2g017935, Medtr1035s0010, Medtr4g104860, Medtr7g080740, Medtr3g091270, Medtr2g021700, Medtr2g061420, Medtr8g102530, Medtr8g023440, Medtr0291s0060, Medtr0127s0050, Medtr3g014608, Medtr5g009830, Medtr8g012460, Medtr3g117320, Medtr8g045250, Medtr7g108835,
Medtr3g084750, Medtr3g031110, Medtr2g054870, Medtr5g013780, Medtr6g053260, Medtr4g045720, Medtr2g029120, Medtr0960s0020, Medtr0448s0020, Medtr6g043060, Medtr1198s0010, Medtr4g120220, Medtr6g013245, Medtr2g083380, Medtr1781s0020, Medtr1g098350, Medtr5g067150, Medtr8g075655, Medtr1224s0010, Medtr5g009750, Medtr5g038110, Medtr2g071870, Medtr4g010890, Medtr8g099770, Medtr0689s0010,
Medtr3g087530, Medtr1g061650, Medtr8g045555, Medtr4g072070, Medtr4g080140, Medtr2g039683, Medtr2g045980, Medtr1g031385, Medtr7g075170, Medtr2g450680, Medtr1g080427, Medtr0505s0020, Medtr7g023830, Medtr4g127950, Medtr0875s0010, Medtr8g006640, Medtr1553s0010, Medtr1g094145, Medtr5g080640, Medtr5g070590, Medtr5g054985, Medtr7g032430, Medtr1g014570, Medtr1g098960, Medtr1g033010,
Medtr3g051430, Medtr5g080900, Medtr6g016310, Medtr6g036593, Medtr4g033320, Medtr5g047590, Medtr2g025977, Medtr4g088180, Medtr1g090697, Medtr2g059680, Medtr8g040870, Medtr1065s0010, Medtr3g103230, Medtr3g092360, Medtr3g448960, Medtr3g085840, Medtr7g047610, Medtr3g051240, Medtr2g014320, Medtr4g056220, Medtr0499s0020, Medtr4g029480, Medtr2095s0010, Medtr4g107920, Medtr3g451410,
Medtr3g063070, Medtr7g094150, Medtr0003s0350, Medtr3g435050, Medtr5g077540, Medtr3g463700, Medtr5g096710, Medtr3g083300, Medtr7g069430, Medtr8g062650, Medtr8g468830, Medtr8g075330, Medtr6g038570, Medtr1g022485, Medtr1g098990, Medtr7g060590, Medtr7g094680, Medtr8g091400, Medtr1g090907, Medtr4g133450, Medtr6g090490, Medtr7g112530, Medtr4g085630, Medtr1g060410, Medtr6g065430,
Medtr2g060620, Medtr1501s0010, Medtr4g032005, Medtr3g449970, Medtr5g007570, Medtr7g106710, Medtr7g104905, Medtr7g112380, Medtr2g013850, Medtr2g079490, Medtr5g013975, Medtr6g465420, Medtr4g117470, Medtr3g090210, Medtr4g134120, Medtr4g031985, Medtr7g055923, Medtr2g030020, Medtr4g115070, Medtr5g054990, Medtr7g115340, Medtr3g035330, Medtr0723s0010, Medtr3g036280, Medtr6g464500,
Medtr8g040820, Medtr6g035115, Medtr1976s0010, Medtr2g020500, Medtr3g102270, Medtr4g016610, Medtr0116s0080, Medtr2167s0010, Medtr0937s0020, Medtr0675s0010, Medtr1g053190, Medtr7g031840, Medtr4g051615, Medtr2g101270, Medtr2g075410, Medtr1g063270, Medtr4g087935, Medtr3g081560, Medtr2g093710, Medtr4g053630, Medtr7g017665, Medtr7g079995, Medtr5g012860, Medtr4g130840, Medtr0095s0100,
Medtr3g094885, Medtr5g020000, Medtr3g034840, Medtr7g084780, Medtr3g014750, Medtr8g095130, Medtr3g087300, Medtr2g071940, Medtr5g031500, Medtr1g061130, Medtr7g025610, Medtr8g077440, Medtr1g086360, Medtr0242s0060, Medtr3g106820, Medtr7g110310, Medtr3g014615, Medtr1346s0010, Medtr8g088200, Medtr0992s0010, Medtr3g053390, Medtr1g104550, Medtr2g081420, Medtr1g069735, Medtr4g084920,
Medtr1g014590, Medtr6g006275, Medtr0632s0010, Medtr6g091605, Medtr1016s0010, Medtr4g052570, Medtr3g009820, Medtr2g014730, Medtr2g032040, Medtr0007s0030, Medtr7g088560, Medtr1g111700, Medtr0057s0070, Medtr1g068875, Medtr8g445160, Medtr4g079980, Medtr2g069463, Medtr6g089800, Medtr4g116130, Medtr4g045857, Medtr7g029110, Medtr0976s0010, Medtr8g020443, Medtr8g012270, Medtr4g029080,
Medtr2g027520, Medtr0036s0240, Medtr8g095090, Medtr1189s0020, Medtr1g013070, Medtr3g466810, Medtr2g066800, Medtr8g077580, Medtr3g104480, Medtr4g051470, Medtr3g467750, Medtr4g093620, Medtr7g075940, Medtr7g107450, Medtr5g089410, Medtr7g022670, Medtr5g010630, Medtr6g091930, Medtr3g086820, Medtr7g100890, Medtr2g014510, Medtr2g029030, Medtr1g007153, Medtr7g056257, Medtr0169s0020,
Medtr6g006780, Medtr2025s0010, Medtr4g036780, Medtr0288s0010, Medtr6g015260, Medtr5g087070, Medtr5g062960, Medtr7g016385, Medtr1g071185, Medtr7g023840, Medtr6g005460, Medtr1g051240, Medtr7g087330, Medtr5g041210, Medtr8g076060, Medtr3g045050, Medtr3g058790, Medtr0813s0020, Medtr6g466060, Medtr1g102360, Medtr7g082400, Medtr2g435740, Medtr1g006630, Medtr2g020335, Medtr4g088010,
Medtr4g079650, Medtr7g024020, Medtr3g040790, Medtr1g062440, Medtr0599s0020, Medtr8g468450, Medtr0806s0010, Medtr1g094260, Medtr1966s0020, Medtr5g464770, Medtr7g111520, Medtr4g019980, Medtr6g406380, Medtr6g464340, Medtr8g074390, Medtr2g036310, Medtr0724s0010, Medtr8g446060, Medtr3g005790, Medtr2g010800, Medtr3g005220, Medtr1g013950, Medtr3g078820, Medtr5g085390, Medtr4g107610,
Medtr4g119600, Medtr7g051967, Medtr0095s0040, Medtr8g074620, Medtr5g086350, Medtr0792s0030, Medtr2g039510, Medtr0803s0010, Medtr1g102430, Medtr1g052030, Medtr1399s0010, Medtr3g109030, Medtr3g103270, Medtr2g083810, Medtr8g086020, Medtr2g048340, Medtr5g021550, Medtr2g067670, Medtr5g088530, Medtr4g117460, Medtr4g129580, Medtr7g079410, Medtr2g095740, Medtr7g109760, Medtr1g096910,
Medtr1g011680, Medtr5g013970, Medtr2g090945, Medtr1728s0010, Medtr5g098430, Medtr4g036795, Medtr7g086240, Medtr1g016290, Medtr6g042340, Medtr1676s0010, Medtr4g050040, Medtr8g069220, Medtr5g008240, Medtr7g007880, Medtr2g093330, Medtr5g056450, Medtr4g126410, Medtr1g023840, Medtr8g059405, Medtr5g413315, Medtr4g029470, Medtr1g033820, Medtr8g099700, Medtr8g470000, Medtr0049s0090,
Medtr1928s0010, Medtr8g006795, Medtr1g037100, Medtr5g049250, Medtr1g090940, Medtr6g078875, Medtr5g059390, Medtr6g466030, Medtr2g067970, Medtr8g014490, Medtr5g083370, Medtr3g078260, Medtr4g016910, Medtr4g065405, Medtr8g041600, Medtr7g055613, Medtr4g052850, Medtr3g025550, Medtr6g046030, Medtr1g052925, Medtr3g088875, Medtr8g071180, Medtr3g110560, Medtr4g105100, Medtr2g020690,
Medtr3g498725, Medtr2g064455, Medtr7g078040, Medtr2g031430, Medtr2g066810, Medtr2g078600, Medtr8g077430, Medtr1g115890, Medtr2g095750, Medtr8g099785, Medtr5g013760, Medtr6g011510, Medtr1g071190, Medtr2g072510, Medtr1g100240, Medtr4g101870, Medtr7g087790, Medtr6g008420, Medtr1g068935, Medtr1g029220, Medtr5g011900, Medtr7g006120, Medtr1g083145, Medtr7g105010, Medtr4g066080,
Medtr2g041290, Medtr8g095670, Medtr7g016790, Medtr4g120200, Medtr1g091840, Medtr7g022600, Medtr1g094740, Medtr6g045720, Medtr1g068835, Medtr2g028110, Medtr4g128920, Medtr5g095360, Medtr5g019900, Medtr7g061012, Medtr7g084860, Medtr3g023050, Medtr5g006100, Medtr1g116140, Medtr1g086660, Medtr2g014500, Medtr0663s0030, Medtr3g467760, Medtr4g068820, Medtr2051s0010, Medtr7g094160,
Medtr1g016990, Medtr7g018350, Medtr1371s0010, Medtr3g032830, Medtr8g010430, Medtr2g036280, Medtr3g030850, Medtr4g117740, Medtr3g009760, Medtr5g068210, Medtr5g087165, Medtr2g023240, Medtr2g045010, Medtr3g088545, Medtr4g021570, Medtr0068s0080, Medtr4g044667, Medtr8g059210, Medtr1g069115, Medtr2g030620, Medtr2g043180, Medtr3g037400, Medtr7g083730, Medtr3g101450, Medtr3g011065,
Medtr4g033285, Medtr2g096970, Medtr3g058800, Medtr4g036770, Medtr4g132550, Medtr7g011390, Medtr0015s0020, Medtr5g052200, Medtr1g096990, Medtr8g064830, Medtr3g073360, Medtr2g081560, Medtr4g126120, Medtr7g077940, Medtr2g097010, Medtr4g052200, Medtr1718s0010, Medtr8g051850, Medtr1742s0010, Medtr6g088270, Medtr4g098920, Medtr2g022400, Medtr4g132560, Medtr1329s0010, Medtr2g028160,
Medtr4g094218, Medtr5g046290, Medtr2g070160, Medtr0986s0010, Medtr3g449600, Medtr4g032500, Medtr5g015710, Medtr6g011270, Medtr7g080940, Medtr1g098450, Medtr8g038660, Medtr3g005570, Medtr0632s0020, Medtr1g037540, Medtr2090s0010, Medtr6g061740, Medtr5g059260, Medtr2g040840, Medtr6g011200, Medtr3g028600, Medtr1g099240, Medtr6g079470, Medtr3g107900, Medtr5g093930, Medtr1g093975,
Medtr4g127900, Medtr7g016358, Medtr5g061060, Medtr1761s0010, Medtr7g034425, Medtr5g094510, Medtr8g062240, Medtr0837s0020, Medtr2g084255, Medtr7g023260, Medtr4g088520, Medtr7g108920, Medtr4g113920, Medtr5g023850, Medtr7g117685, Medtr3g106840, Medtr8g092620, Medtr3g067270, Medtr2g460550, Medtr4g017810, Medtr5g049300, Medtr3g097240, Medtr1218s0010, Medtr6g047850, Medtr8g066600,
Medtr1g100960, Medtr3g032820, Medtr2g029125, Medtr1g094005, Medtr1g053025, Medtr4g088930, Medtr2g067520, Medtr2g097970, Medtr1g052700, Medtr1168s0010, Medtr6g471100, Medtr3g056730, Medtr0638s0010, Medtr6g034535, Medtr3g498795, Medtr7g053650, Medtr4g023780, Medtr7g084090, Medtr7g111780, Medtr6g085050, Medtr1g079780, Medtr5g024780, Medtr1g021250, Medtr0003s0490, Medtr0189s0050,
Medtr5g018365, Medtr8g067930, Medtr7g083030, Medtr2g072090, Medtr7g091410, Medtr7g106180, Medtr7g063760, Medtr2g014840, Medtr8g105120, Medtr2g038605, Medtr5g012940, Medtr1g111450, Medtr3g103400, Medtr3g014510, Medtr8g062420, Medtr6g012780, Medtr1g014660, Medtr8g073115, Medtr7g088660, Medtr2g105780, Medtr4g077900, Medtr4g011130, Medtr4g131870, Medtr5g011940, Medtr3g087140,
Medtr8g090265, Medtr2g021540, Medtr5g063390, Medtr7g012400, Medtr2g079010, Medtr1g049270, Medtr1781s0010, Medtr4g014250, Medtr4g075060, Medtr6g006790, Medtr7g110490, Medtr6g472120, Medtr1g045560, Medtr4g088425, Medtr3g047950, Medtr8g024560, Medtr4g093740, Medtr7g037650, Medtr3g456030, Medtr5g042620, Medtr4g086170, Medtr6g088865, Medtr4g121020, Medtr7g051130, Medtr3g036210,
Medtr1516s0010, Medtr1g115335, Medtr5g093320, Medtr5g096950, Medtr8g037880, Medtr3g029610, Medtr4g106515, Medtr2g076930, Medtr7g073110, Medtr4g070650, Medtr5g014770, Medtr4g036785, Medtr2g028130, Medtr1g040115, Medtr6g024025, Medtr3g078610, Medtr2g105470, Medtr2g023380, Medtr0004s0350, Medtr6g059870, Medtr6g038720, Medtr3g072910, Medtr4g069520, Medtr1g111580, Medtr2g089350,
Medtr8g075390, Medtr7g009940, Medtr7g039100, Medtr1g054605, Medtr4g130850, Medtr0003s0250, Medtr8g006455, Medtr2g021600, Medtr4g113720, Medtr1g112970, Medtr6g028070, Medtr1g027710, Medtr8g005080, Medtr6g045447, Medtr8g023700, Medtr1g107350, Medtr0159s0060, Medtr5g066710, Medtr2g076610, Medtr7g039540, Medtr2023s0010, Medtr2g023920, Medtr5g010230, Medtr7g039530, Medtr7g076540,
Medtr3g019300, Medtr1g097330, Medtr8g446840, Medtr4g075270, Medtr5g085690, Medtr2g097730, Medtr0960s0010, Medtr0014s0390, Medtr4g076370, Medtr3g107510, Medtr1g031890, Medtr5g072735, Medtr2g059240, Medtr3g078070, Medtr3g083080, Medtr5g011330, Medtr7g058780, Medtr3g110600, Medtr3g073060, Medtr1253s0010, Medtr5g011660, Medtr3g114450, Medtr1g016830, Medtr2g021570, Medtr6g011290,
Medtr5g084630, Medtr2g445130, Medtr3g096340, Medtr7g094050, Medtr2064s0010, Medtr3g109870, Medtr2g022580, Medtr8g066823, Medtr0044s0250, Medtr3g064930, Medtr1g036020, Medtr7g053070, Medtr8g046280, Medtr8g469700, Medtr8g075400, Medtr2g104530, Medtr6g091700, Medtr8g011725, Medtr5g079150, Medtr6g088415, Medtr5g077800, Medtr8g099305, Medtr5g070595, Medtr4g066180, Medtr4g092680,
Medtr1g007390, Medtr0011s0320, Medtr1055s0010, Medtr3g009020, Medtr8g010030, Medtr5g019020, Medtr6g471120, Medtr3g027295, Medtr4g059510, Medtr4g044297, Medtr2g062865, Medtr1g034480, Medtr1483s0010, Medtr5g078250, Medtr7g084950, Medtr6g023855, Medtr3g100110, Medtr2g047845, Medtr6g048120, Medtr5g079560, Medtr1413s0010, Medtr5g060460, Medtr1g036820, Medtr2g104300, Medtr0570s0040,
Medtr3g067280, Medtr5g029480, Medtr7g068630, Medtr8g039520, Medtr2g021050, Medtr1445s0010, Medtr3g106900, Medtr5g035470, Medtr1g079560, Medtr3g115120, Medtr5g097550, Medtr8g468170, Medtr7g032790, Medtr1g057590, Medtr4g015020, Medtr3g053920, Medtr4g108900
